A KEGG organism pathway
Organism: Ferroplasma sp. BR_04 (Prokaryotes > Archaea > Thermoplasmatota > Thermoplasmatales)
Genes are placed on KEGG's reference pathway by orthology. The organism may not use every step.
Only part of this genome's gene assignments is listed here.

Genes:
* vat (RE471_01295): transitional endoplasmic reticulum ATPase [K13525]

This pathway is Protein processing in endoplasmic reticulum - Ferroplasma sp. BR_04.
KEGG pathway feo04141
Class: Genetic Information Processing > Folding, sorting and degradation
